Pathway: Cyanoamino acid metabolism - Thermomonas carbonis
KEGG pathway tcn00460
Organism: Thermomonas carbonis (Prokaryotes > Bacteria > other Gammaproteobacteria > Thermomonas)
Projected from a reference pathway through KEGG orthologs, so not all of it need apply to this organism.
Class: Metabolism > Metabolism of other amino acids

Reactions
- L-Asparagine => L-Aspartate. L-Asparagine + H2O <=> L-Aspartate + Ammonia (R00485, EC 3.5.1.1). Catalysed by L-asparaginase: H9L16_08960; L-asparaginase / beta-aspartyl-peptidase: H9L16_04125.
- 3-Cyano-L-alanine => gamma-Glutamyl-beta-cyanoalanine. 3-Cyano-L-alanine + L-Glutamate <=> gamma-Glutamyl-beta-cyanoalanine + H2O (R03970, EC 2.3.2.2). Catalysed by gamma-glutamyltranspeptidase / glutathione hydrolase: ggt (H9L16_00860).
- 3-Aminopropiononitrile => gamma-Glutamyl-beta-aminopropiononitrile. 3-Aminopropiononitrile + L-Glutamate <=> gamma-Glutamyl-beta-aminopropiononitrile + H2O (R03971, EC 2.3.2.2). Catalysed by gamma-glutamyltranspeptidase / glutathione hydrolase: ggt.
- Dhurrin => (S)-4-Hydroxymandelonitrile. Dhurrin + H2O <=> (S)-4-Hydroxymandelonitrile + beta-D-Glucose (R10035, EC 3.2.1.21). Catalysed by beta-glucosidase: H9L16_04440, H9L16_13200.
- Glycine <=> L-Serine. 5,10-Methylenetetrahydrofolate + Glycine + H2O <=> Tetrahydrofolate + L-Serine (R00945, EC 2.1.2.1). Catalysed by glycine hydroxymethyltransferase: H9L16_07880.
- Prunasin => Mandelonitrile. Prunasin + H2O <=> Mandelonitrile + D-Glucose (R02558, EC 3.2.1.21). Catalysed by beta-glucosidase: H9L16_04440, H9L16_13200.
- Amygdalin => Prunasin. Prunasin + D-Glucose <=> Amygdalin + H2O (R02985, EC 3.2.1.21). Catalysed by beta-glucosidase: H9L16_04440, H9L16_13200.
- Lotaustralin => (2R)-2-Hydroxy-2-methylbutanenitrile. Lotaustralin + H2O <=> (2R)-2-Hydroxy-2-methylbutanenitrile + beta-D-Glucose (R10039, EC 3.2.1.21). Catalysed by beta-glucosidase: H9L16_04440, H9L16_13200.
- Linamarin => Acetone cyanohydrin. Linamarin + H2O <=> Acetone cyanohydrin + beta-D-Glucose (R10040, EC 3.2.1.21). Catalysed by beta-glucosidase: H9L16_04440, H9L16_13200.
